Degradation of flavonoids - Roseomonas sp. FDAARGOS_362
KEGG pathway ros00946
Organism: Roseomonas sp. FDAARGOS_362 (Prokaryotes > Bacteria > Alphaproteobacteria > Roseomonas)
Derived from the reference map by orthology, which does not show that the pathway is active here.
Class: Metabolism > Biosynthesis of other secondary metabolites

Reactions:
Naringenin <=> 5,7,8-Trihydroxy-2-(4-hydroxyphenyl)-2,3-dihydro-4H-chromen-4-one (R13074). Catalysed by naringenin degradation protein FdeD: CTJ15_01080.
5,7,8-Trihydroxy-2-(4-hydroxyphenyl)-2,3-dihydro-4H-chromen-4-one <=> (2E,4E)-2,4-Dihydroxy-4-[6-(4-hydroxyphenyl)-2,4-dioxodihydro-2H-pyran-3(4H)-ylidene]but-2-enoate (R13075). Catalysed by naringenin degradation protein FdeH: CTJ15_01105.
(2E,4E)-2,4-Dihydroxy-4-[6-(4-hydroxyphenyl)-2,4-dioxodihydro-2H-pyran-3(4H)-ylidene]but-2-enoate => Oxaloacetate + 5-(4-Hydroxyphenyl)-3-oxovalero-delta-lactone. (2E,4E)-2,4-Dihydroxy-4-[6-(4-hydroxyphenyl)-2,4-dioxodihydro-2H-pyran-3(4H)-ylidene]but-2-enoate + H2O <=> 5-(4-Hydroxyphenyl)-3-oxovalero-delta-lactone + Oxaloacetate (R13076). Catalysed by naringenin degradation protein FdeJ: CTJ15_01095.
5-(4-Hydroxyphenyl)-3-oxovalero-delta-lactone => 5-Hydroxy-5-(4-hydroxyphenyl)-3-oxopentanoate. 5-(4-Hydroxyphenyl)-3-oxovalero-delta-lactone + H2O <=> 5-Hydroxy-5-(4-hydroxyphenyl)-3-oxopentanoate (R13077). Catalysed by naringenin degradation protein FdeB: CTJ15_01130.
